Nonribosomal peptide structures - Roseovarius sp. AK1035
KEGG pathway rok01054
Organism: Roseovarius sp. AK1035 (Prokaryotes > Bacteria > Alphaproteobacteria > Roseovarius)
The steps and any description are KEGG's general ones. This genome's genes are matched to them by orthology.
Class: Metabolism > Metabolism of terpenoids and polyketides

Genes:
RAK1035_2758: Aspartate racemase [K01779; EC 5.1.1.13]
RAK1035_2930: Aspartate racemase [K01779; EC 5.1.1.13]
